Acetyl-CoA biosynthesis in Nonomuraea diastatica

Class: Metabolic intermediate biosynthesis. Proteins placed by automatic annotation (unreviewed entries).

Sub-pathway: acetyl-CoA from acetate
Step 1 of 2: acetate kinase (EC 2.7.2.1). Genes: ackA (E1294_38605, A0A4R4WDJ8), ackA (E1294_27760, A0A4R4WIZ5)
  acetate + ATP = acetyl phosphate + ADP [RHEA:11352]
